Organism: Trochodendron aralioides
Source: MapMan bin assignment (PLAZA 5.0)

Genes assigned to this bin (4):
TAR371G0036, TAR629G2593, TAR633G0917, TAR636G2447

MapMan bin: Protein homeostasis > proteolysis > metallopeptidase activities > aminopeptidase activities > M18-class aspartyl aminopeptidase (DAP)
Identifier: 19.4.5.6.4
Parent bin: Protein homeostasis > proteolysis > metallopeptidase activities > aminopeptidase activities
